L-lysine biosynthesis via DAP pathway in Streptomyces puniciscabiei

Class: Amino-acid biosynthesis. Proteins placed by automatic annotation (unreviewed entries).

Sub-pathway: (S)-tetrahydrodipicolinate from L-aspartate
Step 1 of 4: aspartate kinase (EC 2.7.2.4). Genes: FB563_2565 (A0A542UEU6)
  L-aspartate + ATP = 4-phospho-L-aspartate + ADP [RHEA:23776]
Step 2 of 4: aspartate-semialdehyde dehydrogenase (EC 1.2.1.11). Genes: asd (FB563_2564, A0A542UEU1), asd (FB563_4210, A0A542UJB7)
  L-aspartate 4-semialdehyde + phosphate + NADP(+) = 4-phospho-L-aspartate + NADPH + H(+) [RHEA:24284]
Step 3 of 4: 4-hydroxy-tetrahydrodipicolinate synthase (EC 4.3.3.7). Genes: dapA (FB563_6356, A0A542THC5), dapA (FB563_1044, A0A542UAJ8), dapA (FB563_5002, A0A542ULE7)
  L-aspartate 4-semialdehyde + pyruvate = (2S,4S)-4-hydroxy-2,3,4,5-tetrahydrodipicolinate + H2O + H(+) [RHEA:34171]
Step 4 of 4: 4-hydroxy-tetrahydrodipicolinate reductase (EC 1.17.1.8). Genes: dapB (FB563_1050, A0A542UAP5)
  (S)-2,3,4,5-tetrahydrodipicolinate + NAD(+) + H2O = (2S,4S)-4-hydroxy-2,3,4,5-tetrahydrodipicolinate + NADH + H(+) [RHEA:35323]
  (S)-2,3,4,5-tetrahydrodipicolinate + NADP(+) + H2O = (2S,4S)-4-hydroxy-2,3,4,5-tetrahydrodipicolinate + NADPH + H(+) [RHEA:35331]

Sub-pathway: LL-2,6-diaminopimelate from (S)-tetrahydrodipicolinate (succinylase route)
Step 1 of 3: 2,3,4,5-tetrahydropyridine-2,6-dicarboxylate N-succinyltransferase (EC 2.3.1.117). Genes: dapD (FB563_5000, A0A542ULF0)
  (S)-2,3,4,5-tetrahydrodipicolinate + succinyl-CoA + H2O = (S)-2-succinylamino-6-oxoheptanedioate + CoA [RHEA:17325]

Sub-pathway: DL-2,6-diaminopimelate from LL-2,6-diaminopimelate
Step 1 of 1: diaminopimelate epimerase (EC 5.1.1.7). Genes: dapF (FB563_0988, A0A542UAK0)
  (2S,6S)-2,6-diaminopimelate = meso-2,6-diaminopimelate [RHEA:15393]

Sub-pathway: L-lysine from DL-2,6-diaminopimelate
Step 1 of 1: diaminopimelate decarboxylase (EC 4.1.1.20). Genes: lysA (FB563_1488, A0A542UBT8)
  meso-2,6-diaminopimelate + H(+) = L-lysine + CO2 [RHEA:15101]
